Formaldehyde assimilation via RuMP pathway in Paenibacillus durus

Class: One-carbon metabolism. Proteins placed by automatic annotation (unreviewed entries).

Sub-pathway: D-fructose 6-phosphate from D-ribulose 5-phosphate and formaldehyde
Step 1 of 2: 3-hexulose-6-phosphate synthase (EC 4.1.2.43). Genes: PDUR_26635 (A0A089HWB7)
  D-ribulose 5-phosphate + formaldehyde = D-arabino-hex-3-ulose 6-phosphate [RHEA:25201]
